A KEGG organism pathway
Organism: Xenorhabdus griffiniae (Prokaryotes > Bacteria > Enterobacteria > Xenorhabdus)
The steps and any description are KEGG's general ones. This genome's genes are matched to them by orthology.
Only part of this genome's gene assignments is listed here.

Genes:
ppiA (QL128_01555): peptidylprolyl isomerase A [K03767; EC 5.2.1.8]

The pathway described above: Viral life cycle - HIV-1 - Xenorhabdus griffiniae
KEGG pathway xgr03250
Class: Genetic Information Processing > Information processing in viruses
